Organism: Brevibacterium sanguinis. Proteins placed by automatic annotation (unreviewed entries).

Sub-pathway: (S)-dihydroorotate from bicarbonate
Step 1 of 3: carbamoyl-phosphate synthase (glutamine-hydrolyzing) (EC 6.3.5.5); glutaminase (EC 3.5.1.2). Genes: carA (DFO65_107159, A0A366IH28)
  hydrogencarbonate + L-glutamine + 2 ATP + H2O = carbamoyl phosphate + L-glutamate + 2 ADP + phosphate + 2 H(+) [RHEA:18633]
  L-glutamine + H2O = L-glutamate + NH4(+) [RHEA:15889]
Step 1 of 3: carbamoyl-phosphate synthase (glutamine-hydrolyzing) (EC 6.3.5.5); carbamoyl-phosphate synthase (ammonia) (EC 6.3.4.16). Genes: carB (DFO65_107160, A0A366IGY2)
  hydrogencarbonate + L-glutamine + 2 ATP + H2O = carbamoyl phosphate + L-glutamate + 2 ADP + phosphate + 2 H(+) [RHEA:18633]
  hydrogencarbonate + NH4(+) + 2 ATP = carbamoyl phosphate + 2 ADP + phosphate + 2 H(+) [RHEA:18029]
Step 2 of 3: aspartate carbamoyltransferase (EC 2.1.3.2). Genes: pyrB (DFO65_107156, A0A366IK37)
  carbamoyl phosphate + L-aspartate = N-carbamoyl-L-aspartate + phosphate + H(+) [RHEA:20013]
Step 3 of 3: dihydroorotase (EC 3.5.2.3). Genes: pyrC (DFO65_107157, A0A366IJ01)
  (S)-dihydroorotate + H2O = N-carbamoyl-L-aspartate + H(+) [RHEA:24296]

Sub-pathway: orotate from (S)-dihydroorotate (quinone route)
Step 1 of 1: dihydroorotate dehydrogenase (quinone) (EC 1.3.5.2). Genes: pyrD (DFO65_105207, A0A366IIF0)
  (S)-dihydroorotate + a quinone = orotate + a quinol [RHEA:30187]

Sub-pathway: UMP from orotate
Step 1 of 2: orotate phosphoribosyltransferase (EC 2.4.2.10). Genes: pyrE (DFO65_11730, A0A366IF12), pyrE (DFO65_10241, A0A366IPH1)
  orotidine 5'-phosphate + diphosphate = orotate + 5-phospho-alpha-D-ribose 1-diphosphate [RHEA:10380]
Step 2 of 2: orotidine-5'-phosphate decarboxylase (EC 4.1.1.23). Genes: DFO65_107161 (A0A366IGZ8)
  orotidine 5'-phosphate + H(+) = UMP + CO2 [RHEA:11596]

Pathway: UMP biosynthesis via de novo pathway (pyrimidine metabolism) in Brevibacterium sanguinis.
